# Solute transport > carrier-mediated transport > APC superfamily

Organism: Glycine max
Source: MapMan bin assignment (PLAZA 5.0)

Solute transport > carrier-mediated transport > APC superfamily > SulP family (42):
LOC100797490, LOC100784124, N-70, Glyma.07G088200, LOC100779433, LOC100798723, LOC100781327, LOC100794754, LOC100775538, LOC100793562, LOC100797631, Glyma.17G203450, LOC100804208, LOC100789107, LOC100787284, LOC100780730, LOC100815818, Glyma.09G188733, LOC100776620, Glyma.04G105251, LOC100780331, Glyma.18G168900, LOC100791091, LOC100806204, LOC100784982,
LOC100819130, LOC100817841, LOC100804670, LOC100810196, LOC100779658, LOC100815251, LOC100775789, LOC100817831, LOC102668669, LOC100817604, LOC100805269, Glyma.17G203500, LOC100777637, LOC100776591, LOC100812617, LOC100797668, LOC100787694

Solute transport > carrier-mediated transport > APC superfamily > metal cation transporter (NRAMP) (13):
DMT1, NRAMP1A, NRAMP1B, NRAMP2A, NRAMP3A, NRAMP3B, NRAMP4A, NRAMP4B, NRAMP5A, NRAMP5B, NRAMP6A, NRAMP6B, NRAMP7

Solute transport > carrier-mediated transport > APC superfamily > potassium cation transporter (HAK/KUP/KT) (30):
- Glyma.02G033600
- Glyma.10G020000
- Glyma.18G136500
- HAK (potassium transporter 5-like)
- LOC100776628 (potassium transporter 10)
- LOC100776888 (potassium transporter 4)
- LOC100777998 (potassium transporter 3)
- LOC100778388 (potassium transporter 7)
- LOC100783540 (potassium transporter 2)
- LOC100783944 (probable potassium transporter 17)
- LOC100788008 (potassium transporter 7)
- LOC100788190 (potassium transporter 7)
- LOC100790329 (potassium transporter 4)
- LOC100793141 (potassium transporter 6)
- LOC100793387 (potassium transporter 8)
- LOC100794454 (potassium transporter 10)
- LOC100796449 (potassium transporter 10)
- LOC100798458 (potassium transporter 1)
- LOC100798735 (potassium transporter 5)
- LOC100799414 (potassium transporter 8)
- LOC100800428 (potassium transporter 1)
- LOC100801073 (potassium transporter 25)
- LOC100801093 (potassium transporter 10)
- LOC100803841 (potassium transporter 7)
- LOC100806122 (potassium transporter 2)
- LOC100810134 (potassium transporter 4)
- LOC100814313 (potassium transporter 5)
- LOC100814419 (putative potassium transporter 12)
- LOC100817411 (potassium transporter 6)
- LOC100819743 (potassium transporter 3)

Solute transport > carrier-mediated transport > APC superfamily > NCS-1 family (2):
- LOC100819871 (purine-uracil permease NCS1)
- LOC100500225 (nucleobase-cation symporter1 family protein)

Solute transport > carrier-mediated transport > APC superfamily > NCS-2 family (38):
LOC100801755 LOC100786625 LOC100819258 LOC100780211 LOC100799537 LOC100815258 LOC100776272 LOC100812585 LOC100793041 LOC100814601 LOC100820526 LOC100777184 LOC100798162 LOC102665040 LOC100785624 LOC100781885 LOC100801589 Glyma.08G279101 LOC100819932 LOC100796335 LOC100788148 LOC100786443 LOC100780271 LOC100778491 LOC100808299
LOC100775664 LOC100819227 LOC100820533 LOC100787924 LOC100817465 Glyma.17G234102 LOC100804903 LOC100800316 Glyma.17G234152 LOC100791553 LOC100795365 Glyma.10G256267 LOC100812256

Solute transport > carrier-mediated transport > APC superfamily > AAAP family (122):
Glyma.03G127900, Glyma.05G045600, Glyma.11G189700, Glyma.11G228300, Glyma.11G247800, Glyma.13G319800, Glyma.14G125801, Glyma.17G125600, Glyma.18G009400, Glyma.18G097700, Glyma.19G084200, Glyma.19G130500, LAX1, LAX10, LAX12, LAX13, LAX14, LAX15, LAX2, LAX3, LAX4, LAX5, LAX6, LAX7, LAX8,
LAX9, LOC100305659, LOC100500076, LOC100500168, LOC100526857, LOC100775662, LOC100775840, LOC100776384, LOC100777626, LOC100777963, LOC100778699, LOC100778888, LOC100778997, LOC100779482, LOC100779552, LOC100779910, LOC100780988, LOC100781077, LOC100781123, LOC100781771, LOC100781934, LOC100781976, LOC100782534, LOC100782803, LOC100783525,
LOC100784554, LOC100784690, LOC100785277, LOC100786621, LOC100786627, LOC100786839, LOC100787423, LOC100787502, LOC100788056, LOC100788860, LOC100790298, LOC100790344, LOC100790838, LOC100790897, LOC100791114, LOC100791286, LOC100791368, LOC100791548, LOC100791860, LOC100792389, LOC100792470, LOC100792625, LOC100793408, LOC100793508, LOC100793688,
LOC100794031, LOC100794374, LOC100795222, LOC100795322, LOC100795817, LOC100796082, LOC100796345, LOC100797211, LOC100798108, LOC100798696, LOC100799425, LOC100800330, LOC100800344, LOC100801117, LOC100801302, LOC100802090, LOC100804643, LOC100804680, LOC100806335, LOC100809376, LOC100810530, LOC100810628, LOC100810916, LOC100811455, LOC100812006,
LOC100812284, LOC100813056, LOC100813328, LOC100813602, LOC100814034, LOC100814094, LOC100815232, LOC100815493, LOC100815694, LOC100816235, LOC100816368, LOC100816431, LOC100816507, LOC100816862, LOC100816930, LOC100816934, LOC100817315, LOC100817699, LOC100818535, LOC100819119, LOC100819452, LOC106795184

Solute transport > carrier-mediated transport > APC superfamily > APC family (33):
Glyma.10G283601, LOC100776671, LOC100776817, LOC100782180, LOC100784895, LOC100785105, LOC100785183, LOC100785573, LOC100790787, LOC100791940, LOC100794163, LOC100794445, LOC100795501, LOC100797541, LOC100798938, LOC100801109, LOC100801170, LOC100802519, LOC100804988, LOC100805385, LOC100806830, LOC100810218, LOC100810822, LOC100811241, LOC100812773,
LOC100813355, LOC100814670, LOC100815118, LOC100815443, LOC100816464, LOC100816567, LOC100816704, LOC100820395

Solute transport > carrier-mediated transport > APC superfamily > borate transporter (BOR) (16):
- Glyma.15G136466
- LOC100776705 (boron transporter 1)
- LOC100782542 (probable boron transporter 2)
- LOC100811184 (boron transporter 4)
- LOC100809823 (boron transporter 1)
- LOC100815420 (probable boron transporter 2)
- Glyma.01G055700
- LOC100787412 (boron transporter 4)
- LOC100792745 (boron transporter 4)
- LOC100808880 (probable boron transporter 6)
- LOC100795777 (probable boron transporter 2)
- LOC100793554 (boron transporter 1)
- Glyma.15G136532
- BOR2 (boron transporter BOR2)
- Glyma.13G362550
- Glyma.13G362600

Solute transport > carrier-mediated transport > APC superfamily > proton:urea symporter (DUR) (1):
- LOC100784391 (urea-proton symporter DUR3)

Solute transport > carrier-mediated transport > APC superfamily > aromatic amino acid transporter (HAAAP) (2):
LOC100785767, LOC100793479

Solute transport > carrier-mediated transport > APC superfamily > cation:chloride co-transporter (CCC) (2):
- LOC100780371 (cation-chloride cotransporter 1)
- LOC100795205 (cation-chloride cotransporter 1)

Identifier: 24.2.3
Parent bin: Solute transport > carrier-mediated transport
Child terms with annotated genes: Solute transport > carrier-mediated transport > APC superfamily > SulP family (42); Solute transport > carrier-mediated transport > APC superfamily > metal cation transporter (NRAMP) (13); Solute transport > carrier-mediated transport > APC superfamily > potassium cation transporter (HAK/KUP/KT) (30); Solute transport > carrier-mediated transport > APC superfamily > NCS-1 family (2); Solute transport > carrier-mediated transport > APC superfamily > NCS-2 family (38); Solute transport > carrier-mediated transport > APC superfamily > AAAP family (122); Solute transport > carrier-mediated transport > APC superfamily > APC family (33); Solute transport > carrier-mediated transport > APC superfamily > borate transporter (BOR) (16); Solute transport > carrier-mediated transport > APC superfamily > proton:urea symporter (DUR) (1); Solute transport > carrier-mediated transport > APC superfamily > aromatic amino acid transporter (HAAAP) (2); Solute transport > carrier-mediated transport > APC superfamily > cation:chloride co-transporter (CCC) (2)
